AMP biosynthesis via salvage pathway in Ureibacillus chungkukjangi

Class: Purine metabolism. Proteins placed by automatic annotation (unreviewed entries).

Sub-pathway: AMP from ADP
Step 1 of 1: adenylate kinase (EC 2.7.4.3). Genes: adk (BJ095_103199, A0A318TVY0)
  AMP + ATP = 2 ADP [RHEA:12973]

Sub-pathway: AMP from adenine
Step 1 of 1: adenine phosphoribosyltransferase (EC 2.4.2.7). Genes: apt (BJ095_10163, A0A318TWS0)
  AMP + diphosphate = 5-phospho-alpha-D-ribose 1-diphosphate + adenine [RHEA:16609]
